A KEGG organism pathway
Organism: Serratia ureilytica (Prokaryotes > Bacteria > Enterobacteria > Serratia)
Projected from a reference pathway through KEGG orthologs, so not all of it need apply to this organism.

[Reaction sequence 1]
Step 1: Putrescine => gamma-L-Glutamylputrescine. ATP + L-Glutamate + Putrescine <=> ADP + Orthophosphate + gamma-L-Glutamylputrescine (R07414, EC 6.3.1.11). Catalysed by gamma-glutamylputrescine synthase: J0X03_07455, J0X03_13565, J0X03_21300.
Step 2: gamma-L-Glutamylputrescine => gamma-Glutamyl-gamma-aminobutyraldehyde. gamma-L-Glutamylputrescine + H2O + Oxygen <=> gamma-Glutamyl-gamma-aminobutyraldehyde + Ammonia + Hydrogen peroxide (R07415, EC 1.4.3.-). Catalysed by gamma-glutamylputrescine oxidase: J0X03_13585, J0X03_21150.
Step 3: gamma-Glutamyl-gamma-aminobutyraldehyde => 4-(L-gamma-Glutamylamino)butanoate. gamma-Glutamyl-gamma-aminobutyraldehyde + NAD+ + H2O <=> 4-(L-gamma-Glutamylamino)butanoate + NADH + H+ (R07417, EC 1.2.1.99). Catalysed by 4-(gamma-glutamylamino)butanal dehydrogenase: puuC (J0X03_13580). Alternatively: gamma-Glutamyl-gamma-aminobutyraldehyde + NADP+ + H2O <=> 4-(L-gamma-Glutamylamino)butanoate + NADPH + H+ (R07418, EC 1.2.1.99). Catalysed by 4-(gamma-glutamylamino)butanal dehydrogenase: puuC.
Step 4: 4-(L-gamma-Glutamylamino)butanoate => 4-Aminobutanoate. 4-(L-gamma-Glutamylamino)butanoate + H2O <=> 4-Aminobutanoate + L-Glutamate (R07419, EC 3.5.1.94). Catalysed by gamma-glutamyl-gamma-aminobutyrate hydrolase: puuD (J0X03_13570).

[Reaction sequence 2]
Step 1: L-Arginine => N2-Succinyl-L-arginine. Succinyl-CoA + L-Arginine <=> CoA + N2-Succinyl-L-arginine (R00832, EC 2.3.1.109). Catalysed by arginine N-succinyltransferase: astA (J0X03_09645).
Step 2: N2-Succinyl-L-arginine => N2-Succinyl-L-ornithine. N2-Succinyl-L-arginine + 2 H2O <=> N2-Succinyl-L-ornithine + CO2 + 2 Ammonia (R04189, EC 3.5.3.23). Catalysed by succinylarginine dihydrolase: astB (J0X03_09655).
Step 3: N2-Succinyl-L-ornithine => N-Succinyl-L-glutamate 5-semialdehyde. N2-Succinyl-L-ornithine + 2-Oxoglutarate <=> N-Succinyl-L-glutamate 5-semialdehyde + L-Glutamate (R04217, EC 2.6.1.81). Catalysed by succinylornithine aminotransferase: J0X03_09640.
Step 4: N-Succinyl-L-glutamate 5-semialdehyde => N-Succinyl-L-glutamate. N-Succinyl-L-glutamate 5-semialdehyde + NAD+ + H2O <=> N-Succinyl-L-glutamate + NADH + H+ (R05049, EC 1.2.1.71). Catalysed by succinylglutamic semialdehyde dehydrogenase: astD (J0X03_09650).
Step 5: N-Succinyl-L-glutamate => L-Glutamate. N-Succinyl-L-glutamate + H2O <=> L-Glutamate + Succinate (R00411, EC 3.5.1.96). Catalysed by succinylglutamate desuccinylase: astE (J0X03_09660).

[Reaction sequence 3]
Step 1: L-Arginine => Agmatine. L-Arginine <=> Agmatine + CO2 (R00566, EC 4.1.1.19). Catalysed by arginine decarboxylase: speA (J0X03_03495).
Step 2: Agmatine => Putrescine. Agmatine + H2O <=> Putrescine + Urea (R01157, EC 3.5.3.11). Catalysed by agmatinase: speB (J0X03_03500).
Step 3: New starting compound: S-Adenosyl-L-methionine => S-Adenosylmethioninamine. S-Adenosyl-L-methionine + H+ <=> S-Adenosylmethioninamine + CO2 (R00178, EC 4.1.1.50). Catalysed by S-adenosylmethionine decarboxylase: speD (J0X03_03350).
Step 4: S-Adenosylmethioninamine + Putrescine => Spermidine. S-Adenosylmethioninamine + Putrescine <=> 5'-Methylthioadenosine + Spermidine (R01920, EC 2.5.1.16). Catalysed by spermidine synthase: speE (J0X03_03355).

[Reaction sequence 4]
Step 1: L-Glutamate => L-Glutamyl 5-phosphate. ATP + L-Glutamate <=> ADP + L-Glutamyl 5-phosphate (R00239, EC 2.7.2.11). Catalysed by glutamate 5-kinase: proB (J0X03_19305).
Step 2: L-Glutamyl 5-phosphate => L-Glutamate 5-semialdehyde. L-Glutamate 5-semialdehyde + Orthophosphate + NADP+ <=> L-Glutamyl 5-phosphate + NADPH + H+ (R03313, EC 1.2.1.41). Catalysed by glutamate-5-semialdehyde dehydrogenase: proA (J0X03_19300).
Step 3: L-Glutamate 5-semialdehyde <=> (S)-1-Pyrroline-5-carboxylate. L-Glutamate 5-semialdehyde <=> (S)-1-Pyrroline-5-carboxylate + H2O (R03314). Non-enzymatic.
Step 4: (S)-1-Pyrroline-5-carboxylate <=> L-Proline. L-Proline + NADP+ <=> (S)-1-Pyrroline-5-carboxylate + NADPH + H+ (R01251, EC 1.5.1.2). Catalysed by pyrroline-5-carboxylate reductase: J0X03_03235.

[Reaction sequence 5]
Step 1: L-Proline => (S)-1-Pyrroline-5-carboxylate. L-Proline + Quinone <=> (S)-1-Pyrroline-5-carboxylate + Hydroquinone (R01253, EC 1.5.5.2). Catalysed by RHH-type transcriptional regulator, proline utilization regulon repressor / proline dehydrogenase / delta 1-pyrroline-5-carboxylate dehydrogenase: putA (J0X03_09325).
Step 2: (S)-1-Pyrroline-5-carboxylate <=> L-Glutamate 5-semialdehyde. L-Glutamate 5-semialdehyde <=> (S)-1-Pyrroline-5-carboxylate + H2O (R03314). Non-enzymatic.
Step 3: L-Glutamate 5-semialdehyde => L-Glutamate. L-Glutamate 5-semialdehyde + NADP+ + H2O <=> L-Glutamate + NADPH + H+ (R13148, EC 1.2.1.88). Catalysed by RHH-type transcriptional regulator, proline utilization regulon repressor / proline dehydrogenase / delta 1-pyrroline-5-carboxylate dehydrogenase: putA.

[Further reactions]
- (S)-1-Pyrroline-5-carboxylate <=> L-Proline. L-Proline + NAD+ <=> (S)-1-Pyrroline-5-carboxylate + NADH + H+ (R01248, EC 1.5.1.2). Catalysed by pyrroline-5-carboxylate reductase: J0X03_03235.
- L-Ornithine => Putrescine. L-Ornithine <=> Putrescine + CO2 (R00670, EC 4.1.1.17). Catalysed by ornithine decarboxylase: speF (J0X03_03170), speF (J0X03_21705).
- 4-Guanidinobutanoate <=> 4-Aminobutanoate. 4-Guanidinobutanoate + H2O <=> 4-Aminobutanoate + Urea (R01990, EC 3.5.3.7). Catalysed by guanidinobutyrase: speB (J0X03_15725).
- Agmatine => N-Carbamoylputrescine. Agmatine + H2O <=> N-Carbamoylputrescine + Ammonia (R01416, EC 3.5.3.12). Catalysed by agmatine deiminase: J0X03_11555.
- 4-Aminobutyraldehyde => 4-Aminobutanoate. 4-Aminobutyraldehyde + NAD+ + H2O <=> 4-Aminobutanoate + NADH + H+ (R02549, EC 1.2.1.19). Catalysed by aminobutyraldehyde dehydrogenase: J0X03_05160, patD (J0X03_05185).
- Putrescine => N-Acetylputrescine. Acetyl-CoA + Putrescine <=> CoA + N-Acetylputrescine (R01154, EC 2.3.1.57). Catalysed by diamine N-acetyltransferase: speG (J0X03_05705).
- Spermidine => 4-Aminobutyraldehyde. Spermidine + Oxygen + H2O <=> 1,3-Diaminopropane + 4-Aminobutyraldehyde + Hydrogen peroxide (R01914, EC 1.5.99.6). Catalysed by spermidine dehydrogenase: J0X03_05190.
- Spermidine => 4-Aminobutyraldehyde. Spermidine + Acceptor + H2O <=> 1,3-Diaminopropane + 4-Aminobutyraldehyde + Reduced acceptor (R01915, EC 1.5.99.6). Catalysed by spermidine dehydrogenase: J0X03_05190.
- Creatinine => N-Methylhydantoin. Creatinine + H2O <=> N-Methylhydantoin + Ammonia (R02922, EC 3.5.4.21). Catalysed by cytosine/creatinine deaminase: J0X03_01335.
- L-Glutamate 5-semialdehyde => L-Glutamate. L-Glutamate 5-semialdehyde + NAD+ + H2O <=> L-Glutamate + NADH + H+ (R00245, EC 1.2.1.88). Catalysed by RHH-type transcriptional regulator, proline utilization regulon repressor / proline dehydrogenase / delta 1-pyrroline-5-carboxylate dehydrogenase: putA.
- (S)-1-Pyrroline-5-carboxylate => L-Glutamate. (S)-1-Pyrroline-5-carboxylate + NAD+ + 2 H2O <=> L-Glutamate + NADH + H+ (R00707, EC 1.2.1.88). Catalysed by RHH-type transcriptional regulator, proline utilization regulon repressor / proline dehydrogenase / delta 1-pyrroline-5-carboxylate dehydrogenase: putA.
- L-1-Pyrroline-3-hydroxy-5-carboxylate => Hydroxyproline. Hydroxyproline + NAD+ <=> L-1-Pyrroline-3-hydroxy-5-carboxylate + NADH + H+ (R03291, EC 1.5.1.2). Catalysed by pyrroline-5-carboxylate reductase: J0X03_03235.
- L-1-Pyrroline-3-hydroxy-5-carboxylate => Hydroxyproline. Hydroxyproline + NADP+ <=> L-1-Pyrroline-3-hydroxy-5-carboxylate + NADPH + H+ (R03293, EC 1.5.1.2). Catalysed by pyrroline-5-carboxylate reductase: J0X03_03235.
- L-4-Hydroxyglutamate semialdehyde => L-erythro-4-Hydroxyglutamate. L-erythro-4-Hydroxyglutamate + NADH + H+ <=> L-4-Hydroxyglutamate semialdehyde + NAD+ + H2O (R05051, EC 1.2.1.88). Catalysed by RHH-type transcriptional regulator, proline utilization regulon repressor / proline dehydrogenase / delta 1-pyrroline-5-carboxylate dehydrogenase: putA.
- L-erythro-4-Hydroxyglutamate => (4R)-4-Hydroxy-2-oxoglutarate. L-erythro-4-Hydroxyglutamate + 2-Oxoglutarate <=> (4R)-4-Hydroxy-2-oxoglutarate + L-Glutamate (R05052, EC 2.6.1.1). Catalysed by aspartate aminotransferase: J0X03_15140.
- L-1-Pyrroline-3-hydroxy-5-carboxylate => L-erythro-4-Hydroxyglutamate. L-1-Pyrroline-3-hydroxy-5-carboxylate + NAD+ + 2 H2O <=> L-erythro-4-Hydroxyglutamate + NADH + H+ (R04444, EC 1.2.1.88). Catalysed by RHH-type transcriptional regulator, proline utilization regulon repressor / proline dehydrogenase / delta 1-pyrroline-5-carboxylate dehydrogenase: putA.
- L-1-Pyrroline-3-hydroxy-5-carboxylate => L-erythro-4-Hydroxyglutamate. L-1-Pyrroline-3-hydroxy-5-carboxylate + NADP+ + 2 H2O <=> L-erythro-4-Hydroxyglutamate + NADPH + H+ (R04445, EC 1.2.1.88). Catalysed by RHH-type transcriptional regulator, proline utilization regulon repressor / proline dehydrogenase / delta 1-pyrroline-5-carboxylate dehydrogenase: putA.
- Peptide => L-Proline. Peptide + H2O <=> L-Proline + Peptide (R00135, EC 3.4.11.5). Catalysed by proline iminopeptidase: pip (J0X03_14195).

[Compounds on the reference map, across all species]
Peptide; S-Adenosyl-L-methionine; Pyruvate; L-Glutamate; Glyoxylate; L-Arginine; L-Ornithine; Urea; Putrescine; L-Proline; Agmatine; Sarcosine; p-Coumaroyl-CoA; Creatine; Spermidine; 4-Aminobutanoate; Feruloyl-CoA; 5-Aminopentanoate; N-Carbamoylputrescine; L-Aspartate 4-semialdehyde; Nitric oxide; 4-Aminobutyraldehyde; Guanidinoacetate; Spermine; D-Proline; Creatinine; Homocarnosine; 1,3-Diaminopropane; 4-Guanidinobutanoate; N-Carbamoylsarcosine; 5-Amino-2-oxopentanoic acid; S-Adenosylmethioninamine; Hydroxyproline; L-Glutamate 5-semialdehyde; N-Acetyl-L-glutamate 5-semialdehyde; Nopaline; Phosphocreatine; N-Methylhydantoin; 4-Guanidinobutanal; N-Acetylputrescine; 4-Acetamidobutanoate; 4-Guanidinobutanamide; Phosphoguanidinoacetate; L-Glutamyl 5-phosphate; N2-Succinyl-L-arginine; Norspermidine; N2-Succinyl-L-ornithine; 1-Pyrroline-2-carboxylate; 5-Guanidino-2-oxopentanoate; (S)-1-Pyrroline-5-carboxylate; Octopine; L-1-Pyrroline-3-hydroxy-5-carboxylate; trans-3-Hydroxy-L-proline; N-Succinyl-L-glutamate; N-Succinyl-L-glutamate 5-semialdehyde; N(omega)-Hydroxyarginine; N4-Acetylaminobutanal; L-4-Hydroxyglutamate semialdehyde; L-Arginine phosphate; (4R)-4-Hydroxy-2-oxoglutarate; L-erythro-4-Hydroxyglutamate; Feruloylputrescine; gamma-L-Glutamylputrescine; gamma-Glutamyl-gamma-aminobutyraldehyde; 4-(L-gamma-Glutamylamino)butanoate; Carboxyspermidine; Carboxynorspermidine; p-Coumaroylputrescine; cis-3-Hydroxy-L-proline

This pathway is Arginine and proline metabolism - Serratia ureilytica.
KEGG pathway suri00330
Class: Metabolism > Amino acid metabolism

[Modules complete in this genome]
- Polyamine biosynthesis, arginine => agmatine => putrescine => spermidine (M00133)
- GABA biosynthesis, prokaryotes, putrescine => GABA (M00136)
- Proline biosynthesis, glutamate => proline (M00015)
- Arginine succinyltransferase pathway, arginine => glutamate (M00879)
- Proline degradation, proline => glutamate (M00970)

[Related pathways]
- Citrate cycle (TCA cycle); Arginine biosynthesis; Alanine, aspartate and glutamate metabolism; Glycine, serine and threonine metabolism; Cysteine and methionine metabolism; Lysine degradation; beta-Alanine metabolism; D-Amino acid metabolism; Glutathione metabolism; Glyoxylate and dicarboxylate metabolism; Butanoate metabolism; Pantothenate and CoA biosynthesis
